Ribosome 30S subunit in Nanchangia anserum C64

Genome GCF_015240065.1 (Actinomycetota); 19 of 21 orthologous groups present.

- RpsA, Ribosomal protein S1 (COG0539): H8R18_RS03890 (WP_191070811.1, 484 aa)
- RpsB, Ribosomal protein S2 (COG0052): H8R18_RS05460 (WP_191071068.1, 279 aa)
- RpsC, Ribosomal protein S3 (COG0092): H8R18_RS06605 (WP_191071269.1, 286 aa)
- RpsD, Ribosomal protein S4 or related protein (COG0522): H8R18_RS04250 (WP_191070871.1, 206 aa)
- RpsE, Ribosomal protein S5 (COG0098): H8R18_RS06530 (WP_191071255.1, 229 aa)
- RpsF, Ribosomal protein S6 (COG0360): H8R18_RS00015 (WP_191071668.1, 96 aa)
- RpsG, Ribosomal protein S7 (COG0049): H8R18_RS06660 (WP_191071280.1, 156 aa)
- RpsI, Ribosomal protein S9 (COG0103): H8R18_RS06455 (WP_191071240.1, 162 aa)
- RpsJ, Ribosomal protein S10 (COG0051): H8R18_RS06640 (WP_191071276.1, 102 aa)
- RpsK, Ribosomal protein S11 (COG0100): H8R18_RS06485 (WP_191071246.1, 133 aa)
- RpsL, Ribosomal protein S12 (COG0048): H8R18_RS06665 (WP_191071281.1, 124 aa)
- RpsM, Ribosomal protein S13 (COG0099): H8R18_RS06490 (WP_191071247.1, 126 aa)
- RpsN, Ribosomal protein S14 (COG0199): H8R18_RS06550 (WP_191071259.1, 61 aa)
- RpsO, Ribosomal protein S15P/S13E (COG0184): H8R18_RS05905 (WP_191071147.1, 89 aa)
- RpsP, Ribosomal protein S16 (COG0228): H8R18_RS05530 (WP_191071080.1, 153 aa)
- RpsQ, Ribosomal protein S17 (COG0186): H8R18_RS06590 (WP_191071266.1, 88 aa)
- RpsR, Ribosomal protein S18 (COG0238): H8R18_RS00025 (WP_191071670.1, 79 aa)
- RpsS, Ribosomal protein S19 (COG0185): H8R18_RS06615 (WP_191071271.1, 93 aa)
- RpsT, Ribosomal protein S20 (COG0268): H8R18_RS06080 (WP_191071176.1, 87 aa)
Not found in this genome: RpsH (COG0096), RpsU (COG0828)
